# Chromatin organisation > nucleosome remodeling > ISWI chromatin remodeling complexes > ISWI-CDD complex > component DDW

Organism: Trochodendron aralioides
Source: MapMan bin assignment (PLAZA 5.0)

Genes assigned to this bin (1):
- TAR381G1173

Identifier: 12.4.2.4.2
Parent bin: Chromatin organisation > nucleosome remodeling > ISWI chromatin remodeling complexes > ISWI-CDD complex
